Pathway: Th1 and Th2 cell differentiation - Bos mutus (wild yak)
KEGG pathway bom04658
Organism: Bos mutus (wild yak) (Eukaryotes > Animals > Mammals > Artiodactyla)
Derived from the reference map by orthology, which does not show that the pathway is active here.
Class: Organismal Systems > Immune system

Immunity to different classes of microorganisms is orchestrated by separate lineages of effector T helper (TH)-cells, which differentiate from naive CD4+ precursor cells in response to cues provided by antigen presenting cells (APC) and include T helper type 1 (Th1) and Th2. Th1 cells are characterized by the transcription factor T-bet and signal transducer and activator of transcription (STAT) 4, and the production of IFN-gamma. These cells stimulate strong cell-mediated immune responses, particularly against intracellular pathogens. On the other hand, transcription factors like GATA-3 and STAT6 drive the generation of Th2 cells that produce IL-4, IL-5 and IL-13 and are necessary for inducing the humoral response to combat parasitic helminths (type 2 immunity) and isotype switching to IgG1 and IgE. The balance between Th1/Th2 subsets determines the susceptibility to disease states, where the improper development of Th2 cells can lead to allergy, while an overactive Th1 response can lead to autoimmunity.

[Interactions and regulation (reference wiring, genes placed by orthology)]
- DLL3/DLL4/DLL1 activates NOTCH3.
- NOTCH3 activates the complex of MAML1/MAML3/MAML2 + RBPJ/RBPJL and the complex of NFKB1 + RELA.
- The complex of NFKB1 + RELA induces expression of IFNG.
- The complex of MAML1/MAML3/MAML2 + RBPJ/RBPJL induces expression of TBX21.
- IFNG activates IFNGR1/IFNGR2.
- IFNGR1/IFNGR2 activates STAT1.
- IFNGR1/IFNGR2 binds JAK1/JAK2.
- STAT1 induces expression of TBX21, IFNG and IL12RB1/IL12RB2.
- IL12A/IL12B activates IL12RB1/IL12RB2.
- IL12RB1/IL12RB2 activates STAT4.
- IL12RB1/IL12RB2 binds JAK2 and TYK2.
- STAT4 induces expression of TBX21, IFNG and IL12RB1/IL12RB2.
- CD4 binds LCK.
- LCK activates ZAP70.
- ZAP70 activates LAT.
- LAT activates PLCG1.
- PLCG1 activates D-myo-Inositol 1,4,5-trisphosphate and Diacylglycerol.
- Diacylglycerol activates PRKCQ.
- PRKCQ indirectly activates CHUK/IKBKB/IKBKG.
- CHUK/IKBKB/IKBKG phosphorylates NFKBIB/NFKBIA/NFKBIE.
- Calcium cation activates PPP3CA group (PPP3CA, PPP3CB, PPP3CC, PPP3R1, PPP3R2).
- PPP3CA group activates NFATC2 group (NFATC2, NFATC1, NFATC3, 102286049 [NFATC1]) by dephosphorylation.
- NFATC2 group induces expression of TBX21, IFNG, IL12RB1/IL12RB2, GATA3, IL2RA, IL4R, IL4, IL2, IL5 and IL13.
- 102269342 [MHC2] group (102269342 [MHC2], 102269978 [MHC2], 102270256 [MHC2], 102270548 [MHC2], 102270832 [MHC2], 102271117 [MHC2], 102271676 [MHC2], 102277803 [MHC2], 102282150 [MHC2], 102282432 [MHC2], 102282710 [MHC2], 102282998 [MHC2], 102283463 [MHC2], 102283754 [MHC2], 102284391 [MHC2], 102285144 [MHC2]) activates CD247.
- CD247 binds ZAP70.
- MAPK3/MAPK1 activates FOS by phosphorylation.
- FOS induces expression of TBX21, IFNG, IL12RB1/IL12RB2, GATA3, IL2RA, IL4R, IL4, IL2, IL5 and IL13.
- NFKB1/RELA dissociates from NFKBIB/NFKBIA/NFKBIE.
- NFKB1/RELA induces expression of TBX21, IFNG, IL12RB1/IL12RB2, GATA3, IL2RA, IL4R, IL4, IL2, IL5 and IL13.
- IL2 activates IL2RA group (IL2RA, IL2RB, IL2RG, 106700824 [IL2RB]).
- IL2RA group activates STAT5B/102282927 [STAT5A].
- IL2RA group binds JAK1/JAK3.
- STAT5B/102282927 [STAT5A] induces expression of GATA3, IL2RA, IL4R, IL4 and IL2.
- MAPK13 group (MAPK13, MAPK14, MAPK12, MAPK11) activates JUN by phosphorylation.
- JUN induces expression of TBX21, IFNG, IL12RB1/IL12RB2, GATA3, IL2RA, IL4R, IL4, IL2, IL5 and IL13.
- MAPK9/MAPK10/MAPK8 activates JUN by phosphorylation.
- IL4 activates IL4R.
- IL4R activates STAT6.
- IL4R binds JAK1/JAK3.
- STAT6 induces expression of GATA3, IL2RA, IL4R, IL4 and IL2.
- GATA3 induces expression of GATA3, IL2RA, IL4R, IL4, IL2, IL5, IL13 and MAF.
- GATA3 inhibits TBX21.
- GATA3 represses expression of IL12RB1/IL12RB2.
- TBX21 induces expression of IFNG and IL12RB1/IL12RB2.
- TBX21 represses expression of GATA3 and IL4.
- TBX21 binds RUNX3.
- JAG1/JAG2 activates NOTCH1/NOTCH2.
- NOTCH1/NOTCH2 activates the complex of MAML1/MAML3/MAML2 + RBPJ/RBPJL.
- The complex of MAML1/MAML3/MAML2 + RBPJ/RBPJL induces expression of GATA3 and IL4.
- MAF induces expression of IL2RA, IL4R and IL4.

[Genes]
- PLCG1 (102265099): 1-phosphatidylinositol 4,5-bisphosphate phosphodiesterase gamma-1 isoform X1 [K01116; EC 3.1.4.11]
- NFKB1 (102286969): nuclear factor NF-kappa-B p105 subunit isoform X1 [K02580]
- NFKBIB (102284760): NF-kappa-B inhibitor beta [K02581]
- NOTCH1 (102277930): notch 1 [K02599]
- PPP3CA (102266749): protein phosphatase 3 catalytic subunit alpha isoform X1 [K04348; EC 3.1.3.16]
- PPP3CB (102275863): serine/threonine-protein phosphatase 2B catalytic subunit beta isoform isoform X1 [K04348; EC 3.1.3.16]
- PPP3CC (102286752): serine/threonine-protein phosphatase 2B catalytic subunit gamma isoform isoform X2 [K04348; EC 3.1.3.16]
- MAPK3 (102272368): mitogen-activated protein kinase 3 [K04371; EC 2.7.11.24]
- MAPK1 (102284931): mitogen-activated protein kinase 1 [K04371; EC 2.7.11.24]
- FOS (102275053): protein c-Fos [K04379]
- MAPK9 (102266960): mitogen-activated protein kinase 9 isoform X1 [K04440; EC 2.7.11.24]
- MAPK10 (102272421): mitogen-activated protein kinase 10 [K04440; EC 2.7.11.24]
- MAPK8 (102277976): mitogen-activated protein kinase 8 isoform X1 [K04440; EC 2.7.11.24]
- MAPK13 (102271030): mitogen-activated protein kinase 13 isoform X1 [K04441; EC 2.7.11.24]
- MAPK14 (102271320): mitogen-activated protein kinase 14 isoform X1 [K04441; EC 2.7.11.24]
- MAPK12 (102285848): LOW QUALITY PROTEIN: mitogen-activated protein kinase 12 [K04441; EC 2.7.11.24]
- MAPK11 (106701244): mitogen-activated protein kinase 11 isoform X1 [K04441; EC 2.7.11.24]
- NFATC1 (102285474): nuclear factor of activated T-cells, cytoplasmic 1 isoform X1 [K04446]
- 102286049: nuclear factor of activated T-cells, cytoplasmic 1 [K04446]
- JAK2 (102278692): tyrosine-protein kinase JAK2 [K04447; EC 2.7.10.2]
- JUN (102267895): transcription factor Jun [K04448]
- CHUK (102281886): inhibitor of nuclear factor kappa-B kinase subunit alpha isoform X1 [K04467; EC 2.7.11.10]
- IFNG (102267095): interferon gamma [K04687]
- NFKBIA (102275402): NF-kappa-B inhibitor alpha [K04734]
- RELA (102268417): transcription factor p65 [K04735]
- IL12RB1 (102286576): interleukin-12 receptor subunit beta-1 isoform X1 [K05063]
- IL12RB2 (102265420): interleukin-12 receptor subunit beta-2 [K05064]
- IL2RA (102274858): interleukin-2 receptor subunit alpha [K05068]
- IL2RB (102284639): interleukin-2 receptor subunit beta [K05069]
- 106700824: interleukin-2 receptor subunit beta-like [K05069]
- IL2RG (102266681): cytokine receptor common subunit gamma isoform X1 [K05070]
- IL4R (102273764): interleukin-4 receptor subunit alpha [K05071]
- IFNGR1 (102275527): interferon gamma receptor 1 [K05132]
- IFNGR2 (102281523): interferon gamma receptor 2 [K05133]
- IL12A (102276398): interleukin-12 subunit alpha [K05406]
- IL12B (102283689): interleukin-12 subunit beta [K05425]
- IL5 (102272910): interleukin-5 [K05428]
- IL2 (102272426): interleukin-2 [K05429]
- IL4 (102272045): interleukin-4 [K05430]
- IL13 (102272332): interleukin-13 [K05435]
- LCK (102264903): tyrosine-protein kinase Lck isoform X1 [K05856; EC 2.7.10.2]
- NFKBIE (102276852): NF-kappa-B inhibitor epsilon [K05872]
- DLL3 (102272154): delta [K06051]
- DLL4 (102277712): delta [K06051]
- DLL1 (102283833): delta [K06051]
- JAG1 (102287080): protein jagged-1 [K06052]
- RBPJ (102279459): recombining binding protein suppressor of hairless [K06053]
- RBPJL (102284690): recombining binding protein suppressor of hairless [K06053]
- MAML1 (102280854): mastermind [K06061]
- MAML3 (102281534): mastermind [K06061]
- MAML2 (102283317): mastermind [K06061]
- PPP3R1 (102272271): calcineurin subunit B type 1 [K06268]
- PPP3R2 (102277736): calcineurin subunit B type 2 [K06268]
- CD3D (102272573): T-cell surface glycoprotein CD3 delta chain [K06450]
- CD3E (102272861): T-cell surface glycoprotein CD3 epsilon chain [K06451]
- CD3G (102272288): T-cell surface glycoprotein CD3 gamma chain [K06452]
- CD247 (102284495): CD247 molecule [K06453]
- CD4 (102281198): CD4 molecule [K06454]
- 102269342: HLA class II histocompatibility antigen, DM beta chain [K06752]
- 102269978: SLA class II histocompatibility antigen, DQ haplotype D alpha chain [K06752]
- 102270256: boLa class II histocompatibility antigen, DQB*0101 beta chain [K06752]
- 102270548: HLA class II histocompatibility antigen, DQ alpha 2 chain [K06752]
- 102270832: HLA class II histocompatibility antigen, DQ beta 2 chain-like [K06752]
- 102271117: HLA class II histocompatibility antigen, DRB1-4 beta chain-like [K06752]
- 102271676: DLA class II histocompatibility antigen, DR-1 beta chain-like [K06752]
- 102277803: boLa class II histocompatibility antigen, DQB*0101 beta chain [K06752]
- 102282150: DLA class II histocompatibility antigen, DR-1 beta chain-like [K06752]
- 102282432: SLA class II histocompatibility antigen, DQ haplotype D alpha chain-like [K06752]
- 102282710: rano class II histocompatibility antigen, A beta chain [K06752]
- 102282998: HLA class II histocompatibility antigen, DO beta chain [K06752]
- 102283463: HLA class II histocompatibility antigen, DR alpha chain [K06752]
- 102283754: DLA class II histocompatibility antigen, DR-1 beta chain-like [K06752]
- 102284391: HLA class II histocompatibility antigen, DM alpha chain [K06752]
- 102285144: HLA class II histocompatibility antigen, DO alpha chain [K06752]
- IKBKB (102281443): inhibitor of nuclear factor kappa-B kinase subunit beta [K07209; EC 2.7.11.10]
- IKBKG (102287968): NF-kappa-B essential modulator isoform X1 [K07210]
- ZAP70 (102287403): tyrosine-protein kinase ZAP-70 isoform X1 [K07360; EC 2.7.10.2]
- LAT (102279736): linker for activation of T-cells family member 1 isoform X3 [K07362]
- MAF (102266410): transcription factor Maf [K09035]
- RUNX3 (102285339): runt-related transcription factor 3 [K09279]
- TBX21 (102279363): T-box protein 21 [K10166]
- JAK1 (102286137): tyrosine-protein kinase JAK1 [K11217; EC 2.7.10.2]
- JAK3 (102286011): tyrosine-protein kinase JAK3 [K11218; EC 2.7.10.2]
- TYK2 (102287266): non-receptor tyrosine-protein kinase TYK2 isoform X1 [K11219; EC 2.7.10.2]
- STAT1 (102283508): signal transducer and activator of transcription 1-alpha/beta isoform X1 [K11220]
- STAT4 (102283979): signal transducer and activator of transcription 4 [K11222]
- 102282927: signal transducer and activator of transcription 5A [K11223]
- STAT5B (102283211): signal transducer and activator of transcription 5B isoform X1 [K11224]
- STAT6 (102287830): signal transducer and activator of transcription 6 isoform X1 [K11225]
- NFATC2 (102277605): nuclear factor of activated T-cells, cytoplasmic 2 isoform X1 [K17332]
- NFATC3 (102281905): nuclear factor of activated T-cells, cytoplasmic 3 isoform X1 [K17333]
- GATA3 (102271430): GATA-binding protein 3 [K17895]
- PRKCQ (102273710): protein kinase C theta type [K18052; EC 2.7.11.13]
- NOTCH2 (102272746): notch 2 [K20994]
- NOTCH3 (102270219): notch 3 [K20995]
- JAG2 (102264647): jagged-2 [K21635]
